MapMan bin: RNA biosynthesis > organelle machinery > RNA polymerase activities > plastid-encoded RNA polymerase (PEP) complex > regulatory co-factor components > component TAC9
Species: Eucalyptus grandis
Database: MapMan bin assignment (PLAZA 5.0)
Identifier: 15.6.1.2.3.3
Parent bin: RNA biosynthesis > organelle machinery > RNA polymerase activities > plastid-encoded RNA polymerase (PEP) complex > regulatory co-factor components

Genes assigned to this bin (1):
- LOC104434082 (protein OSB2, chloroplastic)
